Organism: Methanosarcina flavescens. Proteins placed by automatic annotation (unreviewed entries).

Member: dTDP-4-dehydrorhamnose 3,5-epimerase (EC 5.1.3.13). Genes: rfbC (AOB57_010530, A0A660HTH4)
  dTDP-4-dehydro-6-deoxy-alpha-D-glucose = dTDP-4-dehydro-beta-L-rhamnose [RHEA:16969]

Pathway: dTDP-L-rhamnose biosynthesis (carbohydrate biosynthesis) in Methanosarcina flavescens.
